Phosphatidylethanolamine biosynthesis in Brenneria corticis

Class: Phospholipid metabolism. Proteins placed by automatic annotation (unreviewed entries).

Sub-pathway: phosphatidylethanolamine from CDP-diacylglycerol
Step 2 of 2: phosphatidylserine decarboxylase (EC 4.1.1.65). Genes: psd (DDT56_20530, A0A2U1TNR0)
  a 1,2-diacyl-sn-glycero-3-phospho-L-serine + H(+) = a 1,2-diacyl-sn-glycero-3-phosphoethanolamine + CO2 [RHEA:20828]
